Organism: Muriicola jejuensis. Proteins placed by automatic annotation (unreviewed entries).

Member: ribonucleoside-diphosphate reductase (EC 1.17.4.1). Genes: GWK09_04560 (A0A6P0U9C9)
  a 2'-deoxyribonucleoside 5'-diphosphate + [thioredoxin]-disulfide + H2O = a ribonucleoside 5'-diphosphate + [thioredoxin]-dithiol [RHEA:23252]
Other members. Genes: GWK09_04565 (A0A6P0U979)

Pathway: DNA replication (genetic information processing) in Muriicola jejuensis.
